N(7)-methylguanine-tRNA biosynthesis in Vreelandella nigrificans

Class: tRNA modification. Proteins placed by automatic annotation (unreviewed entries).

Member: tRNA (guanine(46)-N(7))-methyltransferase (EC 2.1.1.33). Genes: trmB (CPA45_08690, A0A2A4HN06)
  guanosine(46) in tRNA + S-adenosyl-L-methionine = N(7)-methylguanosine(46) in tRNA + S-adenosyl-L-homocysteine [RHEA:42708]
